Trehalose biosynthesis in Acidobacterium capsulatum ATCC 51196

Class: Glycan biosynthesis. Proteins placed by automatic annotation (unreviewed entries).

Member: trehalose-phosphatase (EC 3.1.3.12). Genes: otsB (ACP_2971, C1F4C9)
  alpha,alpha-trehalose 6-phosphate + H2O = alpha,alpha-trehalose + phosphate [RHEA:23420]
Other members. Genes: treZ (ACP_2720, C1F328)
